STAT6-mediated induction of chemokines

Organism: Bos taurus
Source: Reactome R-BTA-3249367

Inferred computationally, by protein orthology, from the curated human pathway; names of forms and residue numbers follow that pathway's proteins.

Part of: STING mediated induction of host immune responses

Evidence (PubMed): 16540365, 22000020

Steps in order:

Step 1: STING recruits TBK1 and STAT6
Equation: STING:STING [cytoplasmic vesicle membrane] + 2 TBK1 [cytosol] + 2 STAT6 [cytosol] -> STING:TBK1:STAT6 [cytoplasmic vesicle membrane]
Where:
  STING:STING = complex of 2 K63polyUb-STING (STING1)
  K63polyUb-STING (STING1): with ubiquitinylated lysine at 150
  STING:TBK1:STAT6 = complex of STING:STING, 2 TBK1, 2 STAT6
Evidence (PubMed): 22579474, 22000020
Follows, from another pathway: STING dimerization (in STING mediated induction of host immune responses)
Followed by: step 2

Step 2: TBK1 is phosphorylated within STING:TBK1:STAT6 complex
Equation: STING:TBK1:STAT6 [cytoplasmic vesicle membrane] + 2 ATP [cytosol] -> 2 ADP [cytosol] + STING:p-S172-TBK1:STAT6 [cytoplasmic vesicle membrane]
Where:
  STING:p-S172-TBK1:STAT6 = complex of STING:STING, 2 phospho-TBK1 {O-phospho-L-serine at 172}, 2 STAT6
Evidence (PubMed): 22619329, 22394562, 19307177, 11839743
Followed by: step 3

Step 3: TBK1 phosphorylates STAT6 at Ser407
Equation: STING:p-S172-TBK1:STAT6 [cytoplasmic vesicle membrane] + 2 ATP [cytosol] -> 2 ADP [cytosol] + STING:p-S172-TBK1 [cytoplasmic vesicle membrane] + 2 phospho-STAT6 {O-phospho-L-serine at 407} [cytosol]
Catalyst: STING:p-S172-TBK1:STAT6 [cytoplasmic vesicle membrane], protein serine/threonine kinase activity (active unit: phospho-TBK1 {O-phospho-L-serine at 172}) (EC 2.7.11.-)
Where:
  STING:p-S172-TBK1 = complex of STING:STING, 2 phospho-TBK1 {O-phospho-L-serine at 172}
Evidence (PubMed): 22000020
Followed by: step 4

Step 4: p-S407-STAT6 is phosphorylated at Tyr641
Equation: ATP + phospho-STAT6 {O-phospho-L-serine at 407} -> phospho-STAT6 {O-phospho-L-serine at 407, O4'-phospho-L-tyrosine at 641} + ADP
Takes place in: cytosol
Evidence (PubMed): 22000020
Followed by: step 5

Step 5: p-S407,Y641-STAT6 is dimerized
Equation: 2 phospho-STAT6 {O-phospho-L-serine at 407, O4'-phospho-L-tyrosine at 641} -> p-S407,Y641-STAT6 dimer
Takes place in: cytosol
Where:
  p-S407,Y641-STAT6 dimer = complex of 2 phospho-STAT6 {O-phospho-L-serine at 407, O4'-phospho-L-tyrosine at 641}
Evidence (PubMed): 22000020
Followed by: step 6

Step 6: p-S407,Y641-STAT6 dimer migrates to the nucleus
Equation: p-S407,Y641-STAT6 dimer [cytosol] -> p-S407,Y641-STAT6 dimer [nucleoplasm]
Evidence (PubMed): 22000020

Genes (3): STAT6, STING1, TBK1